# Coenzyme metabolism > iron-sulfur cluster assembly machinery > plastidial SUF system > transfer phase > redox-dependent regulator (BolA4)

Organism: Punica granatum
Source: MapMan bin assignment (PLAZA 5.0)

Genes assigned to this bin (1):
- PGR119G0757

Identifier: 7.11.1.2.5
Parent bin: Coenzyme metabolism > iron-sulfur cluster assembly machinery > plastidial SUF system > transfer phase
